Peptidoglycan recycling in Candidatus Burkholderia verschuerenii

Class: Cell wall biogenesis. Proteins placed by automatic annotation (unreviewed entries).

Member: UDP-N-acetylmuramate L-alanyl-gamma-D-glutamyl-meso-2,6-diaminoheptanedioate ligase (EC 6.3.2.45). Genes: mpl (BVER_00135c, A0A0L0MDW8)
  UDP-N-acetyl-alpha-D-muramate + L-alanyl-gamma-D-glutamyl-meso-2,6-diaminopimelate + ATP = UDP-N-acetyl-alpha-D-muramoyl-L-alanyl-gamma-D-glutamyl-meso-2,6-diaminopimelate + ADP + phosphate + H(+) [RHEA:29563]
